Tyrosine metabolism - Heyndrickxia sporothermodurans
KEGG pathway hspo00350
Organism: Heyndrickxia sporothermodurans (Prokaryotes > Bacteria > Bacilli > Heyndrickxia)
Genes are placed on KEGG's reference pathway by orthology. The organism may not use every step.
Only part of this genome's gene assignments is listed here.
Class: Metabolism > Amino acid metabolism

[Homoprotocatechuate degradation, homoprotocatechuate => 2-oxohept-3-enedioate (module M00533, partly present)]
Step 1: 3,4-Dihydroxyphenylacetate <=> 2-Hydroxy-5-carboxymethylmuconate semialdehyde. Reaction R03303.
Step 2: 2-Hydroxy-5-carboxymethylmuconate semialdehyde <=> 5-Carboxymethyl-2-hydroxymuconate. 2-Hydroxy-5-carboxymethylmuconate semialdehyde + NAD+ + H2O <=> 5-Carboxymethyl-2-hydroxymuconate + NADH + H+ (R04418, EC 1.2.1.60). Catalysed by 5-carboxymethyl-2-hydroxymuconic-semialdehyde dehydrogenase: hpaE (JGZ69_00770).
Step 3: 5-Carboxymethyl-2-hydroxymuconate => 5-Carboxy-2-oxohept-3-enedioate. Reaction R04379.
Step 4: 5-Carboxy-2-oxohept-3-enedioate => 2-Hydroxyhepta-2,4-dienedioate. 5-Carboxy-2-oxohept-3-enedioate <=> 2-Hydroxyhepta-2,4-dienedioate + CO2 (R04380, EC 4.1.1.68). Catalysed by 5-oxopent-3-ene-1,2,5-tricarboxylate decarboxylase / 2-hydroxyhepta-2,4-diene-1,7-dioate isomerase: JGZ69_00750.
Step 5: 2-Hydroxyhepta-2,4-dienedioate <=> 2-Oxohept-3-enedioate. 2-Oxohept-3-enedioate <=> 2-Hydroxyhepta-2,4-dienedioate (R04134, EC 5.3.3.-). Catalysed by 5-oxopent-3-ene-1,2,5-tricarboxylate decarboxylase / 2-hydroxyhepta-2,4-diene-1,7-dioate isomerase: JGZ69_00750.

[Further reactions]
4-Hydroxyphenylacetate => 3,4-Dihydroxyphenylacetate. 4-Hydroxyphenylacetate + Oxygen + NADH + H+ <=> 3,4-Dihydroxyphenylacetate + NAD+ + H2O (R02698, EC 1.14.14.9). Catalysed by 4-hydroxyphenylacetate 3-monooxygenase: hpaB (JGZ69_00765), hpaB (JGZ69_18045); FAD reductase [NAD(P)H]: JGZ69_11790.
3-Hydroxyphenylacetate => 3,4-Dihydroxyphenylacetate. 3-Hydroxyphenylacetate + Oxygen + NADH + H+ <=> 3,4-Dihydroxyphenylacetate + NAD+ + H2O (R03299, EC 1.14.14.9). Catalysed by 4-hydroxyphenylacetate 3-monooxygenase: hpaB; FAD reductase [NAD(P)H]: JGZ69_11790.
